hypusine biosynthesis

Organism: Zea mays CML277
Source: MaizeGDB_E2P2_CML277 E2P2 pathway table (computationally predicted pathway/genome database)

Reaction steps:
1. spermidine + NAD+ => (E)-(4-aminobutylidene)(3-aminopropyl)amine + NADH + H+ (RXN-13414)
   no enzyme is linked to this step in the database
2. (E)-(4-aminobutylidene)(3-aminopropyl)amine + a [deoxyhypusine synthase]-L-lysine => a [deoxyhypusine synthase]-N-(4-aminobutylidene)-lysine + propane-1,3-diamine (RXN-13415)
   no enzyme is linked to this step in the database
3. a [deoxyhypusine synthase]-N-(4-aminobutylidene)-lysine + an [eIF5A-precursor]-lysine => an [eIF5A-precursor]-N-(4-aminobutylidene)-lysine + a [deoxyhypusine synthase]-L-lysine + H+ (RXN-13416)
   no enzyme is linked to this step in the database
4. an [eIF5A-precursor]-N-(4-aminobutylidene)-lysine + NADH + H+ => an [eIF5A-precursor]-deoxyhypusine + NAD+ (RXN-13417)
   no enzyme is linked to this step in the database
5. an [eIF5A-precursor]-deoxyhypusine + dioxygen + a reduced two electron carrier => an [eIF5A]-hypusine + H2O + an oxidized electron carrier (EC 1.14.99.29; DEOXYHYPUSINE-MONOOXYGENASE-RXN)
   enzyme: deoxyhypusine monooxygenase, encoded by Zm00024ab263710

Genes (1): Zm00024ab263710

Identifier: PWY-5905
Pathway class: Modification of Amino Acid Within Proteins
Evidence in the reference record: computational

Summary (from the reference record of this pathway):
The eucaryotic translation initiation factor 5A (elF-5A) present in all eucaryotic cells undergo post translational modification to become activate, which then participates in the initiation of protein synthesis. The elF-5A modification involves the addition of a butylamine residue derived from spermidine to a highly conserved lysine in the elF-5A [PMID 11278418]. This results in the formation of an unusual amino acid called hypusine and yields the activated elF-5A. The biosynthesis of hypusine occurs exclusively in this protein by two enzymatic steps, the first being deoxyhypusine synthase and the second being deoxyhypusine hydroxylase [PMID 10542236]. The biosynthesis of hypusine involves two enzymatic steps, the first of these enzymes have been isolated and characterized from several plants and homologue's for the second have been identified in Arabidopsis and Oryza genome sequence, though their isolation has not been done yet. In tomato, the finding that there is an increase in the abundance of DHS mRNA as well as elf5A mRNA senescing flowers and fruits as well as environmentally stressed leaves indicates that this enzyme plays a role in programmed cell death [PMID 11278418]. The antisense suppression of deoxyhypusine synthase in tomato dealys fruit softening and alters growth and development [PMID 15951486]. The biosynthesis of hypusine is found in eukaryotes and the DHS and DOHH enzymes are highly conserved indicating that the fundamental cellular function of elF5A is maintained in mammalian cell proliferation. The strict substrate specificity for hypusine modification provides a window for drug targeting of the enzymes involved in biosynthesis particularly in aberrant cell proliferation [PMID 17476569].
